L-isoleucine biosynthesis in Amphritea japonica ATCC BAA-1530

Class: Amino-acid biosynthesis. Proteins placed by automatic annotation (unreviewed entries).

Sub-pathway: 2-oxobutanoate from L-threonine
Step 1 of 1: threonine ammonia-lyase (EC 4.3.1.19). Genes: ilvA (AMJAP_3264, A0A7R6P8K4)
  L-threonine = 2-oxobutanoate + NH4(+) [RHEA:22108]

Sub-pathway: L-isoleucine from 2-oxobutanoate
Step 1 of 4: acetolactate synthase (EC 2.2.1.6). Genes: ilvH (AMJAP_3061, A0A7R6STU9), ilvB (AMJAP_3062, A0A7R6SUG5)
  2 pyruvate + H(+) = (2S)-2-acetolactate + CO2 [RHEA:25249]
Step 2 of 4: ketol-acid reductoisomerase (NADP(+)) (EC 1.1.1.86); ketol-acid reductoisomerase [NAD(P)(+)] (EC 1.1.1.383). Genes: ilvC (AMJAP_2492, A0A7R6PDJ2)
  (2R)-2,3-dihydroxy-3-methylbutanoate + NADP(+) = (2S)-2-acetolactate + NADPH + H(+) [RHEA:22068]
  (2R,3R)-2,3-dihydroxy-3-methylpentanoate + NADP(+) = (S)-2-ethyl-2-hydroxy-3-oxobutanoate + NADPH + H(+) [RHEA:13493]
Step 3 of 4: dihydroxy-acid dehydratase (EC 4.2.1.9). Genes: ilvD (AMJAP_0188, A0A7R6P7C0)
  (2R)-2,3-dihydroxy-3-methylbutanoate = 3-methyl-2-oxobutanoate + H2O [RHEA:24809]
  (2R,3R)-2,3-dihydroxy-3-methylpentanoate = (S)-3-methyl-2-oxopentanoate + H2O [RHEA:27694]
Step 4 of 4: branched-chain-amino-acid transaminase (EC 2.6.1.42). Genes: ilvE (AMJAP_0201, A0A7R6PHY0)
  L-valine + 2-oxoglutarate = 3-methyl-2-oxobutanoate + L-glutamate [RHEA:24813]
  L-leucine + 2-oxoglutarate = 4-methyl-2-oxopentanoate + L-glutamate [RHEA:18321]
  L-isoleucine + 2-oxoglutarate = (S)-3-methyl-2-oxopentanoate + L-glutamate [RHEA:24801]
